Chorismate biosynthesis in Dickeya fangzhongdai

Class: Metabolic intermediate biosynthesis. Proteins placed by automatic annotation (unreviewed entries).

Sub-pathway: chorismate from D-erythrose 4-phosphate and phosphoenolpyruvate
Step 1 of 7: 3-deoxy-7-phosphoheptulonate synthase (EC 2.5.1.54). Genes: CVE23_06985 (A0A2K8QL01), CVE23_13555 (A0A2K8QNE0), CVE23_16990 (A0A2K8QS11)
  D-erythrose 4-phosphate + phosphoenolpyruvate + H2O = 7-phospho-2-dehydro-3-deoxy-D-arabino-heptonate + phosphate [RHEA:14717]
Step 2 of 7: 3-dehydroquinate synthase (EC 4.2.3.4). Genes: aroB (CVE23_20520, A0A2K8QRM6)
  7-phospho-2-dehydro-3-deoxy-D-arabino-heptonate = 3-dehydroquinate + phosphate [RHEA:21968]
Step 3 of 7: 3-dehydroquinate dehydratase (EC 4.2.1.10). Genes: aroQ (CVE23_01450, A0A2K8QGW1)
  3-dehydroquinate = 3-dehydroshikimate + H2O [RHEA:21096]
Step 4 of 7: shikimate dehydrogenase (NADP(+)) (EC 1.1.1.25). Genes: aroE (CVE23_20070, A0A2K8QTG2)
  shikimate + NADP(+) = 3-dehydroshikimate + NADPH + H(+) [RHEA:17737]
Step 5 of 7: shikimate kinase (EC 2.7.1.71). Genes: aroL (CVE23_05735, A0A2K8QJC8), aroK (CVE23_20525, A0A2K8QTE6)
  shikimate + ATP = 3-phosphoshikimate + ADP + H(+) [RHEA:13121]
Step 6 of 7: 3-phosphoshikimate 1-carboxyvinyltransferase (EC 2.5.1.19). Genes: aroA (CVE23_10070, A0A2K8QU58)
  3-phosphoshikimate + phosphoenolpyruvate = 5-O-(1-carboxyvinyl)-3-phosphoshikimate + phosphate [RHEA:21256]
Step 7 of 7: chorismate synthase (EC 4.2.3.5). Genes: aroC (CVE23_14985, A0A2K8QNS1)
  5-O-(1-carboxyvinyl)-3-phosphoshikimate = chorismate + phosphate [RHEA:21020]
